One carbon pool by folate - Arenibacter algicola
KEGG pathway aalg00670
Organism: Arenibacter algicola (Prokaryotes > Bacteria > Bacteroidota > Arenibacter)
Derived from the reference map by orthology, which does not show that the pathway is active here.
Class: Metabolism > Metabolism of cofactors and vitamins

Cysteine biosynthesis, homocysteine + serine => cysteine (module M00338, complete in this genome)
(1) L-Serine + L-Homocysteine => L-Cystathionine. L-Serine + L-Homocysteine <=> L-Cystathionine + H2O (R01290, EC 4.2.1.22). Catalysed by cystathionine beta-synthase: cbs (AREALGSMS7_04518).
(2) L-Cystathionine => L-Cysteine. L-Cystathionine + H2O <=> L-Cysteine + Ammonia + 2-Oxobutanoate (R01001, EC 4.4.1.1). Catalysed by cystathionine gamma-lyase: metC (AREALGSMS7_01003).

Methionine degradation (module M00035, partly present)
(1) L-Methionine => S-Adenosyl-L-methionine. Orthophosphate + Diphosphate + S-Adenosyl-L-methionine <=> ATP + L-Methionine + H2O (R00177, EC 2.5.1.6). Catalysed by S-adenosylmethionine synthetase: metK (AREALGSMS7_00368).
(2) S-Adenosyl-L-methionine => S-Adenosyl-L-homocysteine. Reaction R04858. No gene is listed for this step.
(3) S-Adenosyl-L-homocysteine => L-Homocysteine. S-Adenosyl-L-homocysteine + H2O <=> Adenosine + L-Homocysteine (R00192, EC 3.13.2.1). Catalysed by adenosylhomocysteinase: ahcY (AREALGSMS7_00899).
(4) L-Serine + L-Homocysteine => L-Cystathionine. Reaction R01290 (cbs), as in step 1 of module M00338.

C1-unit interconversion, prokaryotes (module M00140, partly present)
(1) Tetrahydrofolate <=> 5,10-Methylenetetrahydrofolate. 5,10-Methylenetetrahydrofolate + Glycine + H2O <=> Tetrahydrofolate + L-Serine (R00945, EC 2.1.2.1). Catalysed by glycine hydroxymethyltransferase: glyA (AREALGSMS7_04625).
(2) 5,10-Methylenetetrahydrofolate <=> 5,10-Methenyltetrahydrofolate. 5,10-Methylenetetrahydrofolate + NADP+ <=> 5,10-Methenyltetrahydrofolate + NADPH (R01220, EC 1.5.1.5). Catalysed by methylenetetrahydrofolate dehydrogenase (NADP+) / methenyltetrahydrofolate cyclohydrolase: folD (AREALGSMS7_00275).
(3) 5,10-Methenyltetrahydrofolate <=> 10-Formyltetrahydrofolate. 5,10-Methenyltetrahydrofolate + H2O <=> 10-Formyltetrahydrofolate + H+ (R01655, EC 3.5.4.9). Catalysed by methylenetetrahydrofolate dehydrogenase (NADP+) / methenyltetrahydrofolate cyclohydrolase: folD.
(4) 10-Formyltetrahydrofolate <=> Tetrahydrofolate. Reaction R00943. No gene is listed for this step.

Further reactions
5-Methyltetrahydrofolate <=> Tetrahydrofolate. 5-Methyltetrahydrofolate + L-Homocysteine <=> Tetrahydrofolate + L-Methionine (R00946, EC 2.1.1.13). Catalysed by 5-methyltetrahydrofolate--homocysteine methyltransferase: AREALGSMS7_00350, AREALGSMS7_00352.
Tetrahydrofolate <=> 5,10-Methylenetetrahydrofolate. [Protein]-S8-aminomethyldihydrolipoyllysine + Tetrahydrofolate <=> Dihydrolipoylprotein + 5,10-Methylenetetrahydrofolate + Ammonia (R04125, EC 2.1.2.10). Catalysed by glycine cleavage system T protein (aminomethyltransferase): gcvT (AREALGSMS7_02869).
5,10-Methylenetetrahydrofolate <=> Dihydrofolate. dUMP + 5,10-Methylenetetrahydrofolate <=> Dihydrofolate + dTMP (R02101, EC 2.1.1.45). Catalysed by thymidylate synthase: thyA2 (AREALGSMS7_00381).
Dihydrofolate <=> Tetrahydrofolate. Tetrahydrofolate + NAD+ <=> Dihydrofolate + NADH + H+ (R00936, EC 1.5.1.3). Catalysed by dihydrofolate reductase: dfrA (AREALGSMS7_00387).
Dihydrofolate <=> Tetrahydrofolate. Tetrahydrofolate + NADP+ <=> Dihydrofolate + NADPH + H+ (R00939, EC 1.5.1.3). Catalysed by dihydrofolate reductase: dfrA.
5,10-Methylenetetrahydrofolate => 5-Methyltetrahydrofolate. 5-Methyltetrahydrofolate + NAD+ <=> 5,10-Methylenetetrahydrofolate + NADH + H+ (R07168, EC 1.5.1.54). Catalysed by methylenetetrahydrofolate reductase (NADH): metF (AREALGSMS7_00349).
5,10-Methenyltetrahydrofolate => Folinic acid. Folinic acid <=> 5,10-Methenyltetrahydrofolate + H2O (R02300, EC 2.1.2.10). Catalysed by glycine cleavage system T protein (aminomethyltransferase): gcvT.
Folinic acid => 5,10-Methenyltetrahydrofolate. ATP + Folinic acid + H+ <=> ADP + Orthophosphate + 5,10-Methenyltetrahydrofolate (R02301, EC 6.3.3.2). Catalysed by 5-formyltetrahydrofolate cyclo-ligase: AREALGSMS7_00993.
5,10-Methenyltetrahydrofolate => Tetrahydrofolate. 5'-Phosphoribosylglycinamide + 5,10-Methenyltetrahydrofolate + H2O <=> 5'-Phosphoribosyl-N-formylglycinamide + Tetrahydrofolate (R04326, EC 2.1.2.2). Catalysed by phosphoribosylglycinamide formyltransferase 1: purN (AREALGSMS7_01069).
10-Formyltetrahydrofolate => Tetrahydrofolate. 10-Formyltetrahydrofolate + H2O <=> Formate + Tetrahydrofolate (R00944, EC 3.5.1.10). Catalysed by formyltetrahydrofolate deformylase: purU (AREALGSMS7_04829).
10-Formyltetrahydrofolate <=> Tetrahydrofolate. 10-Formyltetrahydrofolate + 5'-Phosphoribosylglycinamide <=> Tetrahydrofolate + 5'-Phosphoribosyl-N-formylglycinamide (R04325, EC 2.1.2.2). Catalysed by phosphoribosylglycinamide formyltransferase 1: purN.
10-Formyltetrahydrofolate <=> Tetrahydrofolate. 10-Formyltetrahydrofolate + 1-(5'-Phosphoribosyl)-5-amino-4-imidazolecarboxamide <=> Tetrahydrofolate + 1-(5'-Phosphoribosyl)-5-formamido-4-imidazolecarboxamide (R04560, EC 2.1.2.3). Catalysed by phosphoribosylaminoimidazolecarboxamide formyltransferase / IMP cyclohydrolase: purH (AREALGSMS7_00723).
Folate => Tetrahydrofolate. Tetrahydrofolate + 2 NAD+ <=> Folate + 2 NADH + 2 H+ (R00937, EC 1.5.1.3). Catalysed by dihydrofolate reductase: dfrA.
Folate => Tetrahydrofolate. Tetrahydrofolate + 2 NADP+ <=> Folate + 2 NADPH + 2 H+ (R00940, EC 1.5.1.3). Catalysed by dihydrofolate reductase: dfrA.
Folate <=> Dihydrofolate. Dihydrofolate + NAD+ <=> Folate + NADH + H+ (R02235, EC 1.5.1.3). Catalysed by dihydrofolate reductase: dfrA.
Folate <=> Dihydrofolate. Dihydrofolate + NADP+ <=> Folate + NADPH + H+ (R02236, EC 1.5.1.3). Catalysed by dihydrofolate reductase: dfrA.

Other genes on the map
gcvP (AREALGSMS7_00405): glycine dehydrogenase (decarboxylating) [K00281; EC 1.4.4.2]
lpdC (AREALGSMS7_02817): dihydrolipoyl dehydrogenase [K00382; EC 1.8.1.4]
lpd (AREALGSMS7_04146): dihydrolipoyl dehydrogenase [K00382; EC 1.8.1.4]
gcvH (AREALGSMS7_02288): glycine cleavage system H protein [K02437]

Modules complete in this genome
Cysteine biosynthesis, homocysteine + serine => cysteine (M00338)
Glycine cleavage system (M00621)
